Pathway: Taurine and hypotaurine metabolism - Phaseolus vulgaris (common bean)
KEGG pathway pvu00430
Organism: Phaseolus vulgaris (common bean) (Eukaryotes > Plants > Eudicots > Pea family)
Derived from the reference map by orthology, which does not show that the pathway is active here.
Class: Metabolism > Metabolism of other amino acids

## Reactions
L-Cysteate => Taurine. L-Cysteate <=> Taurine + CO2 (R01682, EC 4.1.1.15). Catalysed by glutamate decarboxylase: 137811659, 137811660, 137811661, 137824287, GAD2 (137831656), 137837881, 137837884.
Taurine => 5-L-Glutamyl-taurine. (5-L-Glutamyl)-peptide + Taurine <=> Peptide + 5-L-Glutamyl-taurine (R01687, EC 2.3.2.2). Catalysed by gamma-glutamyltranspeptidase / glutathione hydrolase / leukotriene-C4 hydrolase: 137815128, GGT4 (137838157).
3-Sulfino-L-alanine => Hypotaurine. 3-Sulfino-L-alanine <=> Hypotaurine + CO2 (R02466, EC 4.1.1.15). Catalysed by glutamate decarboxylase: 137811659, 137811660, 137811661, 137824287, GAD2, 137837881, 137837884.
Hypotaurine => Taurine. Hypotaurine + NADPH + H+ + Oxygen <=> Taurine + NADP+ + H2O (R12959, EC 1.8.1.-). Catalysed by dimethylaniline monooxygenase (N-oxide forming) / hypotaurine monooxygenase: FMO1 (137807145), 137821865, 137821923.

## Compounds on the reference map, across all species
Pyruvate; Acetyl-CoA; L-Glutamate; 2-Oxoglutarate; Acetate; L-Alanine; Acetaldehyde; Sulfite; L-Cysteine; Acetyl phosphate; Taurine; L-Cysteate; Hypotaurine; Sulfoacetaldehyde; 3-Sulfino-L-alanine; Cysteamine; Taurocyamine; N-Phosphotaurocyamine; Taurocholate; 2-Hydroxyethanesulfonate; 5-L-Glutamyl-taurine; Aminoacetaldehyde; Sulfoacetate; Sulfoacetyl-CoA

## Related pathways
Cysteine and methionine metabolism; Cyanoamino acid metabolism; Glutathione metabolism; Pyruvate metabolism; Sulfur metabolism
